Protein modification > targeting peptide maturation > mitochondrion > preprotein processing peptidase (ICP55)
Eucalyptus grandis, MapMan bin assignment (PLAZA 5.0)

Identifier: 18.11.2.3
Parent bin: Protein modification > targeting peptide maturation > mitochondrion

Genes assigned to this bin (3):
- LOC104430219 (intermediate cleaving peptidase 55, mitochondrial)
- Eucgr.L00254
- LOC104438177 (xaa-Pro dipeptidase)
